Cofactor and Prosthetic Group Biosynthesis in Scytonema tolypothrichoides VB 61278
Subsystem of EMBL GEMs Scytonema tolypothrichoides VB 61278, a genome-scale metabolic model of Scytonema tolypothrichoides VB 61278. It holds 135 reactions and 127 genes.
The model file names no subsystems; reactions are grouped by the subsystem or pathway that their identifiers have in BiGG, VMH, KEGG or MetaCyc, so a group may be only a fragment of its pathway.

1. 4-aminobenzoate synthase, EC 4.1.3.38
   4-amino-4-deoxychorismate => 4-Aminobenzoate + H+ + Pyruvate  (cytosol)
   Genes: WP_071654110.1

2. 1-deoxy-D-xylulose 5-phosphate synthase, EC 2.2.1.7
   Glyceraldehyde 3-phosphate + H+ + Pyruvate => CO2 + 1-deoxy-D-xylulose 5-phosphate  (cytosol)
   Genes: WP_048867298.1

3. 1-deoxy-D-xylulose reductoisomerase, EC 1.1.1.267
   1-deoxy-D-xylulose 5-phosphate + H+ + NADPH => 2-C-methyl-D-erythritol 4-phosphate + NADP+  (cytosol)
   Genes: WP_048871262.1

4. 2-C-methyl-D-erythritol 4-phosphate cytidylyltransferase, EC 2.7.7.60
   2-C-methyl-D-erythritol 4-phosphate + CTP + H+ => 4-(cytidine 5'-diphospho)-2-C-methyl-D-erythritol + Diphosphate  (cytosol)
   Genes: WP_048868176.1

5. 4-(cytidine 5'-diphospho)-2-C-methyl-D-erythritol kinase, EC 2.7.1.148
   4-(cytidine 5'-diphospho)-2-C-methyl-D-erythritol + ATP => 2-phospho-4-(cytidine 5'-diphospho)-2-C-methyl-D-erythritol + ADP + H+  (cytosol)
   Genes: WP_048867552.1

6. 2-C-methyl-D-erythritol 2,4-cyclodiphosphate synthase, EC 4.6.1.12
   2-phospho-4-(cytidine 5'-diphospho)-2-C-methyl-D-erythritol => 2-C-methyl-D-erythritol 2,4-cyclodiphosphate + CMP  (cytosol)
   Genes: WP_048869555.1

7. Pyridoxine 5'-phosphate synthase
   1-deoxy-D-xylulose 5-phosphate + NAD+ + O-Phospho-4-hydroxy-L-threonine => CO2 + H+ + 2 H2O + NADH + Pyridoxine 5'-phosphate + Phosphate  (cytosol)
   Genes: WP_048870577.1

8. Pyridoxine 5'-phosphate oxidase, EC 1.4.3.5
   O2 + Pyridoxine 5'-phosphate => Hydrogen peroxide + Pyridoxal 5'-phosphate  (cytosol)
   Genes: WP_048868670.1 or WP_048870462.1 or WP_048871629.1

9. D-alanine transaminase
   D-Alanine + Pyridoxal 5'-phosphate => Pyridoxamine 5'-phosphate + Pyruvate  (cytosol)

10. Hypothetical enyme, EC 3.1.3.74
   H2O + Pyridoxamine 5'-phosphate => Phosphate + Pyridoxamine  (cytosol)

11. Pyridoxamine 5'-phosphate oxidase, EC 1.4.3.5
   H2O + O2 + Pyridoxamine 5'-phosphate => Hydrogen peroxide + Ammonium + Pyridoxal 5'-phosphate  (cytosol)
   Genes: WP_048868670.1 or WP_048870462.1 or WP_048871629.1

12. Pyridoxal 5-phosphate phosphatase, EC 3.1.3.74
   H2O + Pyridoxal 5'-phosphate => Phosphate + Pyridoxal  (cytosol)
   Genes: WP_048869855.1

13. Pyridoxal kinase, EC 2.7.1.35
   ATP + Pyridoxal => ADP + H+ + Pyridoxal 5'-phosphate  (cytosol)

14. Pyridoxine 5-phosphate phosphatase, EC 3.1.3.74
   H2O + Pyridoxine 5'-phosphate => Phosphate + Pyridoxine  (cytosol)
   Genes: WP_048869855.1

15. Thiazole phosphate synthesis
   ATP + L-Cysteine + 1-deoxy-D-xylulose 5-phosphate + L-Tyrosine => 4-Methyl-5-(2-phosphoethyl)-thiazole + L-Alanine + AMP + CO2 + H+ + H2O + Diphosphate + 4-Hydroxy-benzyl alcohol  (cytosol)
   Genes: WP_048866700.1 or WP_048866959.1

16. Thiamine-phosphate diphosphorylase, EC 2.5.1.3
   2-Methyl-4-amino-5-hydroxymethylpyrimidine diphosphate + 4-Methyl-5-(2-phosphoethyl)-thiazole + H+ => Diphosphate + Thiamin monophosphate  (cytosol)
   Genes: WP_048866699.1 or WP_048871122.1

17. Thiamine-phosphate kinase, EC 2.7.4.16
   ATP + Thiamin monophosphate => ADP + Thiamine diphosphate  (cytosol)
   Genes: WP_048867086.1

18. 2-oxoglutarate decarboxylase, EC 4.1.1.71
   2-Oxoglutarate + H+ + Thiamine diphosphate => CO2 + Succinate semialdehyde-thiamin diphosphate anion  (cytosol)
   Genes: WP_048867481.1

19. 2-succinyl-6-hydroxy-2,4-cyclohexadiene 1-carboxylate synthase
   Isochorismate + Succinate semialdehyde-thiamin diphosphate anion => 2-Succinyl-6-hydroxy-2,4-cyclohexadiene-1-carboxylate + Pyruvate + Thiamine diphosphate  (cytosol)
   Genes: WP_048867481.1

20. O-succinylbenzoate-CoA synthase, EC 4.2.1.113
   2-Succinyl-6-hydroxy-2,4-cyclohexadiene-1-carboxylate => H2O + O-Succinylbenzoate  (cytosol)
   Genes: WP_048867328.1

21. O-succinylbenzoate-CoA ligase, EC 6.2.1.26
   ATP + CoA + O-Succinylbenzoate => AMP + Diphosphate + O-Succinylbenzoyl-CoA  (cytosol)
   Genes: WP_083553901.1

22. Naphthoate synthase, EC 4.1.3.36
   O-Succinylbenzoyl-CoA => CoA + 1,4-Dihydroxy-2-naphthoate  (cytosol)
   Genes: WP_048867094.1

23. 1,4-dihydroxy-2-naphthoate octaprenyltransferase
   1,4-Dihydroxy-2-naphthoate + All-trans-Octaprenyl diphosphate => 2-Demethylmenaquinone 8 + CO2 + H+ + Diphosphate  (cytosol)

24. Acidphosphatase, EC 3.1.3.2
   2 H2O + Thiamine diphosphate => H+ + 2 Phosphate + Thiamin  (cytosol)

25. S-adenosylmethione:2-demthylmenaquinole methyltransferase (menaquinone 8), EC 2.1.1.163
   2-Demethylmenaquinol 8 + S-Adenosyl-L-methionine => S-Adenosyl-L-homocysteine + H+ + Menaquinol 8  (cytosol)
   Genes: WP_048867054.1 or WP_048868750.1 or WP_048872192.1

26. 5-amino-6-(5-phosphoribosylamino)uracil reductase, EC 1.1.1.193
   5-Amino-6-(5'-phosphoribosylamino)uracil + H+ + NADPH => 5-Amino-6-(5'-phosphoribitylamino)uracil + NADP+  (cytosol)
   Genes: WP_048871042.1

27. Pyrimidine phosphatase, EC 3.1.3.-
   5-Amino-6-(5'-phosphoribitylamino)uracil + H2O => 4-(1-D-Ribitylamino)-5-aminouracil + Phosphate  (cytosol)

28. Riboflavin synthase, EC 2.5.1.78
   4-(1-D-Ribitylamino)-5-aminouracil + 3,4-dihydroxy-2-butanone 4-phosphate => 6,7-Dimethyl-8-(1-D-ribityl)lumazine + 2 H2O + Phosphate  (cytosol)
   Genes: WP_048867109.1

29. Riboflavin synthase, EC 2.5.1.9
   2 6,7-Dimethyl-8-(1-D-ribityl)lumazine => 4-(1-D-Ribitylamino)-5-aminouracil + Riboflavin  (cytosol)
   Genes: WP_048869255.1

30. Riboflavin kinase, EC 2.7.1.26
   ATP + Riboflavin => ADP + FMN + H+  (cytosol)
   Genes: WP_048866989.1

31. FMN adenylyltransferase, EC 2.7.7.2
   ATP + FMN + H+ => FAD + Diphosphate  (cytosol)
   Genes: WP_048866989.1

32. FMN reductase, EC 1.5.1.42
   FMN + H+ + NADH => Reduced FMN + NAD+  (cytosol)
   Genes: WP_048866310.1 or WP_048872121.1

33. FMN reductase, EC 1.5.1.39
   FMN + H+ + NADPH => Reduced FMN + NADP+  (cytosol)
   Genes: WP_048866310.1

34. Aspartate 1-decarboxylase, EC 4.1.1.15
   L-Aspartate + H+ => Beta-Alanine + CO2  (cytosol)
   Genes: WP_048866333.1 or WP_048868301.1

35. Pantothenate synthase, EC 6.3.2.1
   Beta-Alanine + ATP + (R)-Pantoate => AMP + H+ + (R)-Pantothenate + Diphosphate  (cytosol)
   Genes: WP_048870064.1

36. Pantothenate kinase, EC 2.7.1.33
   ATP + (R)-Pantothenate => D-4'-Phosphopantothenate + ADP + H+  (cytosol)
   Genes: WP_048867852.1

37. L-aspartate oxidase
   L-Aspartate + Ubiquinone-8 => H+ + Iminoaspartate + Ubiquinol-8  (cytosol)
   Genes: WP_048871838.1

38. Quinolinate synthase, EC 2.5.1.72
   Dihydroxyacetone phosphate + Iminoaspartate => 2 H2O + Phosphate + Quinolinate  (cytosol)
   Genes: WP_048871534.1

39. Nicotinate-nucleotide diphosphorylase (carboxylating), EC 2.4.2.19
   2 H+ + 5-Phospho-alpha-D-ribose 1-diphosphate + Quinolinate => CO2 + Nicotinate D-ribonucleotide + Diphosphate  (cytosol)
   Genes: WP_048868876.1

40. L-aspartate oxidase
   L-Aspartate + Menaquinone 8 => H+ + Iminoaspartate + Menaquinol 8  (cytosol)
   Genes: WP_048871838.1

41. L-aspartate oxidase, EC 1.5.99
   L-Aspartate + Fumarate => H+ + Iminoaspartate + Succinate  (cytosol)
   Genes: WP_048871838.1

42. L-aspartate oxidase, EC 1.4.3.16
   L-Aspartate + O2 => H+ + Hydrogen peroxide + Iminoaspartate  (cytosol)
   Genes: WP_048871838.1

43. Biotin synthase (ala-L producing)
   L-Cysteine + Dethiobiotin => L-Alanine + Biotin + 2 H+  (cytosol)
   Genes: WP_048868118.1

44. Biotin synthase, EC 2.8.1.6
   Dethiobiotin + 2 Sulfur <=> Biotin + Hydrogen sulfide  (cytosol)

45. Biotin synthase, EC 2.8.1.6
   S-Adenosyl-L-methionine + Dethiobiotin + Sulfur => Biotin + 5'-Deoxyadenosine + H+ + L-Methionine  (cytosol)
   Genes: WP_048868118.1

46. 5'-deoxyadenosine nuclosidase
   5'-Deoxyadenosine + H2O => 5'-deoxyribose + Adenine  (cytosol)

47. Cobinamide adenyltransferase, EC 2.5.1.17
   ATP + Cobinamide + H+ <=> Adenosyl cobinamide + Inorganic triphosphate  (cytosol)
   Genes: WP_048867165.1 or WP_048872074.1

48. Cob(I)alamin adenosyltransferase, EC 2.5.1.17
   ATP + Cob(I)alamin + H+ <=> Adenosylcobalamin + Inorganic triphosphate  (cytosol)
   Genes: WP_048867165.1 or WP_048872074.1

49. Cobinamide adenyltransferase
   ATP + Cobinamide + H2O => Adenosyl cobinamide + Phosphate + Diphosphate  (cytosol)
   Genes: WP_048867165.1

50. Cob(I)alamin adenosyltransferase, EC 2.5.1.17
   ATP + Cob(I)alamin + H2O => Adenosylcobalamin + Phosphate + Diphosphate  (cytosol)
   Genes: WP_048867165.1

51. Cyclic pyranopterin monophosphate synthase, EC 4.1.99.18
   GTP + H2O => Cyclic pyranopterin monophosphate + Diphosphate  (cytosol)
   Genes: WP_048866874.1 and WP_048869867.1

52. Molybdopterin synthase
   Cyclic pyranopterin monophosphate + Cu2+ + 2 MoaD Protein with thiocarboxylate => 5 H+ + 2 MoaD Protein with carboxylate + Molybdopterin  (cytosol)

53. Molybdopterin synthase sulfurylase
   ATP + H+ + MoaD Protein with carboxylate => MoaD Protein with bound AMP + Diphosphate  (cytosol)
   Genes: WP_048866895.1

54. MoaD sulfuration (nadh, assumed)
   IscS with bound sulfur + MoaD Protein with bound AMP + NADH => AMP + IscS sulfur acceptor protein + MoaD Protein with thiocarboxylate + NAD+  (cytosol)

55. ISC Cysteine desulfuration
   L-Cysteine + IscS sulfur acceptor protein => L-Alanine + IscS with bound sulfur  (cytosol)
   Genes: WP_048867133.1 or WP_048870147.1 or WP_048871366.1

56. ISC [2Fe-2S] regeneration
   [2Fe-1S] desulfurated iron-sulfur cluster + IscS with bound sulfur + IscU scaffold protein => 4 H+ + IscS sulfur acceptor protein + IscU with bound [2Fe-2S] cluster  (cytosol)
   Genes: (WP_048867133.1 and WP_048869717.1) or (WP_048869717.1 and WP_048870147.1) or (WP_048871366.1 and WP_048873722.1)

57. ISC [2Fe-2S] Synthesis II
   FADH2 + 2 Fe2+ + 2 IscS with bound sulfur + IscU with bound [2Fe-2S] cluster => FAD + 6 H+ + 2 IscS sulfur acceptor protein + IscU with two bound [2Fe-2S] clusters  (cytosol)
   Genes: (WP_048867133.1 and WP_048869717.1) or (WP_048869717.1 and WP_048870147.1)

58. ISC [4Fe-4S] Reduction
   FADH2 + 2 H+ + IscU with two bound [2Fe-2S] clusters => FAD + IscU with bound [4Fe-4S] cluster  (cytosol)
   Genes: WP_048873722.1 or (WP_048867133.1 and WP_048869717.1) or (WP_048869717.1 and WP_048870147.1)

59. ISC [4Fe-4S] Transfer
   4 H+ + IscU with bound [4Fe-4S] cluster => [4Fe-4S] iron-sulfur cluster + IscU scaffold protein  (cytosol)
   Genes: (WP_048867133.1 and WP_048869717.1) or (WP_048869717.1 and WP_048870147.1) or (WP_048869743.1 and WP_048873722.1)

60. Lipoate synthase
   [4Fe-4S] iron-sulfur cluster + 2 S-Adenosyl-L-methionine + H+ + NAD+ + Octanoate (protein bound) => [2Fe-2S] iron-sulfur cluster + 2 5'-Deoxyadenosine + 2 Fe2+ + Lipoate (protein bound) + 2 L-Methionine + NADH  (cytosol)
   Genes: WP_048870479.1

61. Biotin synthase
   [2Fe-2S] iron-sulfur cluster + S-Adenosyl-L-methionine + Dethiobiotin => [2Fe-1S] desulfurated iron-sulfur cluster + Biotin + 5'-Deoxyadenosine + H+ + L-Methionine  (cytosol)
   Genes: WP_048868118.1

62. SUF [2Fe-2S] regeneration
   [2Fe-1S] desulfurated iron-sulfur cluster + ATP + H2O + SufBCD scaffold complex + SufSE with bound sulfur => ADP + 5 H+ + Phosphate + SufBCD with bound [2Fe-2S] cluster + SufSE sulfur acceptor complex  (cytosol)
   Genes: (WP_048866554.1 and WP_048867407.1 and WP_048867408.1 and WP_048867409.1 and WP_048869751.1) or (WP_048867407.1 and WP_048867408.1 and WP_048867409.1 and WP_048869751.1 and WP_048873723.1)

63. SUF [2Fe-2S] Transfer
   4 H+ + SufBCD with bound [2Fe-2S] cluster => [2Fe-2S] iron-sulfur cluster + SufBCD scaffold complex  (cytosol)

64. SUF Cysteine desulfuration
   L-Cysteine + SufSE sulfur acceptor complex => L-Alanine + SufSE with bound sulfur  (cytosol)
   Genes: (WP_048866554.1 and WP_048869751.1) or (WP_048869496.1 and WP_048869751.1) or (WP_048869751.1 and WP_048873723.1)

65. Ferrochelatase, EC 4.99.1.1
   Fe2+ + Protoporphyrin => 2 H+ + Protoheme  (cytosol)
   Genes: WP_048867751.1

66. Heme O synthase, EC 2.5.1.-
   Farnesyl diphosphate + H2O + Protoheme => Heme O + Diphosphate  (cytosol)
   Genes: WP_048867032.1

67. Sirohydrochlorin ferrochelatase, EC 4.99.1.4
   Fe2+ + Sirohydrochlorin => 3 H+ + Siroheme  (cytosol)
   Genes: WP_048867305.1

68. ISC [2Fe-2S] Transfer
   4 H+ + IscU with bound [2Fe-2S] cluster => [2Fe-2S] iron-sulfur cluster + IscU scaffold protein  (cytosol)
   Genes: (WP_048867133.1 and WP_048869717.1) or (WP_048869717.1 and WP_048870147.1) or (WP_048869743.1 and WP_048873722.1)

69. Molybdopterin adenylyltransferase, EC 2.7.7.75
   ATP + H+ + Molybdopterin => Adenylated molybdopterin + Diphosphate  (cytosol)
   Genes: WP_048870929.1

70. Bis-molybdenum cofactor synthase
   Molybdenum cofactor + Adenylated molybdopterin => AMP + Bis-molybdenum cofactor + Cu2+  (cytosol)
   Genes: WP_048869183.1

71. Bis-molybdopterin guanine dinucleotide synthase (single GDP)
   Bis-molybdenum cofactor + GTP + H+ => Bis-molybdopterin mono-guanine dinucleotide + Diphosphate  (cytosol)
   Genes: WP_048869019.1

72. Bis-molybdopterin guanine dinucleotide synthase
   Bis-molybdopterin mono-guanine dinucleotide + GTP + H+ => Bis-molybdopterin guanine dinucleotide + Diphosphate  (cytosol)
   Genes: WP_048869019.1

73. Molybdenum cofactor synthase
   2 H+ + Molybdate + Adenylated molybdopterin => AMP + Cu2+ + H2O + Molybdenum cofactor  (cytosol)
   Genes: WP_048869183.1

74. 3,4-Dihydroxy-2-butanone-4-phosphate synthase, EC 4.1.99.12
   D-Ribulose 5-phosphate => 3,4-dihydroxy-2-butanone 4-phosphate + Formate + H+  (cytosol)
   Genes: WP_048867687.1 or WP_048868978.1

75. Dihydrofolate synthase, EC 6.3.2.17
   ATP + Dihydropteroate + L-Glutamate => ADP + 7,8-Dihydrofolate + H+ + Phosphate  (cytosol)
   Genes: WP_048867163.1 or WP_048870602.1

76. Dihydrofolate reductase, EC 1.5.1.3
   7,8-Dihydrofolate + H+ + NADPH <=> NADP+ + 5,6,7,8-Tetrahydrofolate  (cytosol)
   Genes: WP_048869642.1

77. 1-hydroxy-2-methyl-2-(E)-butenyl 4-diphosphate reductase (dmpp), EC 1.17.1.2
   H+ + 1-hydroxy-2-methyl-2-(E)-butenyl 4-diphosphate + NADH => Dimethylallyl diphosphate + H2O + NAD+  (cytosol)
   Genes: WP_048870233.1

78. Dimethylallyltranstransferase, EC 2.5.1.1
   Dimethylallyl diphosphate + Isopentenyl diphosphate => Geranyl diphosphate + Diphosphate  (cytosol)
   Genes: WP_048871032.1 or WP_048871869.1

79. Geranyltranstransferase, EC 2.5.1.10
   Geranyl diphosphate + Isopentenyl diphosphate => Farnesyl diphosphate + Diphosphate  (cytosol)
   Genes: WP_048867530.1 or WP_048871032.1

80. Octaprenyl pyrophosphate synthase, EC 2.5.1.90
   Farnesyl diphosphate + 5 Isopentenyl diphosphate => All-trans-Octaprenyl diphosphate + 5 Diphosphate  (cytosol)
   Genes: WP_048871032.1

81. Hydroxybenzoate octaprenyltransferase, EC 2.5.1.39
   4-Hydroxybenzoate + All-trans-Octaprenyl diphosphate => 3-Octaprenyl-4-hydroxybenzoate + Diphosphate  (cytosol)
   Genes: WP_048866867.1

82. Octaprenyl-hydroxybenzoate decarboxylase, EC 4.1.1.98
   3-Octaprenyl-4-hydroxybenzoate + H+ => 2-Octaprenylphenol + CO2  (cytosol)
   Genes: WP_048866317.1 or WP_048866908.1

83. 2-Octaprenylphenol hydroxylase
   2-Octaprenylphenol + 0.5 O2 => 2-Octaprenyl-6-hydroxyphenol  (cytosol)
   Genes: WP_048867102.1 or WP_048870686.1

84. Isopentenyl-diphosphate D-isomerase, EC 5.3.3.2
   Isopentenyl diphosphate <=> Dimethylallyl diphosphate  (cytosol)
   Genes: WP_048868875.1

85. Erythrose 4-phosphate dehydrogenase, EC 1.2.1.72
   D-Erythrose 4-phosphate + H2O + NAD+ <=> 4-Phospho-D-erythronate + 2 H+ + NADH  (cytosol)
   Genes: WP_048872797.1

86. Erythronate 4-phosphate (4per) dehydrogenase, EC 1.1.1.290
   4-Phospho-D-erythronate + NAD+ <=> H+ + NADH + 2-Oxo-3-hydroxy-4-phosphobutanoate  (cytosol)

87. O-Phospho-4-hydroxy-L-threonine:2-oxoglutarate aminotransferase, EC 2.6.1.52
   L-Glutamate + 2-Oxo-3-hydroxy-4-phosphobutanoate <=> 2-Oxoglutarate + O-Phospho-4-hydroxy-L-threonine  (cytosol)

88. Gamma-glutamylcysteine synthetase, EC 6.3.2.2
   ATP + L-Cysteine + L-Glutamate => ADP + Gamma-L-Glutamyl-L-cysteine + H+ + Phosphate  (cytosol)

89. Glutathione synthetase, EC 6.3.2.3
   ATP + Gamma-L-Glutamyl-L-cysteine + Glycine => ADP + Reduced glutathione + H+ + Phosphate  (cytosol)
   Genes: WP_048867077.1

90. Formaldehyde glutathione ligase (spontaneous), EC 4.4.1.22
   Formaldehyde + Reduced glutathione <=> Hydroxymethylglutathione  (cytosol)
   Genes: none (spontaneous)

91. Formaldehyde dehydrogenase, EC 1.1.1, 1.1.1.284
   Hydroxymethylglutathione + NAD+ <=> S-Formylglutathione + H+ + NADH  (cytosol)
   Genes: WP_048866670.1

92. S-Formylglutathione hydralase, EC 3.1.2.12
   S-Formylglutathione + H2O => Formate + Reduced glutathione + H+  (cytosol)
   Genes: WP_048866673.1

93. Glutathione oxidoreductase, EC 1.8.1.7
   Oxidized glutathione + H+ + NADPH <=> 2 Reduced glutathione + NADP+  (cytosol)
   Genes: WP_048868893.1

94. Glutathione hydralase (periplasmic), EC 3.4.19, 3.4.19.13
   Reduced glutathione + H2O => Cys-Gly + L-Glutamate  (periplasm)
   Genes: WP_048869591.1

95. GTP cyclohydrolase I, EC 3.5.4.16
   GTP + H2O => 2-Amino-4-hydroxy-6-(erythro-1,2,3-trihydroxypropyl)dihydropteridine triphosphate + Formate + H+  (cytosol)
   Genes: WP_048866439.1 or WP_048870825.1

96. Dihydroneopterin triphosphate pyrophosphatase, EC 3.6.1.67
   2-Amino-4-hydroxy-6-(erythro-1,2,3-trihydroxypropyl)dihydropteridine triphosphate + H2O => Dihydroneopterin monophosphate + H+ + Diphosphate  (cytosol)
   Genes: WP_048870241.1 or WP_048870940.1 or WP_048871021.1

97. Dihydroneopterin monophosphate dephosphorylase, EC 3.6.1.-
   Dihydroneopterin monophosphate + H2O => Dihydroneopterin + Phosphate  (cytosol)
   Genes: WP_048871021.1 or WP_048871594.1

98. GTP diphosphokinase, EC 2.7.6.5
   ATP + GTP => AMP + Guanosine 3'-diphosphate 5'-triphosphate + H+  (cytosol)
   Genes: WP_048866662.1 or WP_048872005.1

99. Guanosine 3'-diphosphate 5'-triphosphate 3'-diphosphatase, EC 3.1.7.2
   Guanosine 3'-diphosphate 5'-triphosphate + H2O => GTP + Diphosphate  (cytosol)

100. Hydroxyethylthiazole kinase, EC 2.7.1.50
   4-Methyl-5-(2-hydroxyethyl)-thiazole + ATP => 4-Methyl-5-(2-phosphoethyl)-thiazole + ADP + H+  (cytosol)

101. Hydroxymethylpyrimidine kinase (ATP), EC 2.7.1.49
   4-Amino-5-hydroxymethyl-2-methylpyrimidine + ATP => 4-Amino-2-methyl-5-phosphomethylpyrimidine + ADP + H+  (cytosol)
   Genes: WP_048871122.1

102. Phosphomethylpyrimidine kinase, EC 2.7.4.7
   4-Amino-2-methyl-5-phosphomethylpyrimidine + ATP => 2-Methyl-4-amino-5-hydroxymethylpyrimidine diphosphate + ADP  (cytosol)
   Genes: WP_048871122.1

103. Isochorismate synthase, EC 5.4.4.2
   Chorismate <=> Isochorismate  (cytosol)
   Genes: WP_048867327.1

104. Isochorismatase, EC 3.3.2.1
   H2O + Isochorismate => 2,3-Dihydro-2,3-dihydroxybenzoate + Pyruvate  (cytosol)

105. 2,3-dihydro-2,3-dihydroxybenzoate dehydrogenase, EC 1.3.1.28
   2,3-Dihydro-2,3-dihydroxybenzoate + NAD+ <=> 2,3-Dihydroxybenzoate + H+ + NADH  (cytosol)
   Genes: WP_048866572.1 or WP_048868399.1

106. 2,3-dihydroxybenzoate adenylate synthase, EC 2.7.7.58
   2,3-Dihydroxybenzoate + ATP + H+ => (2,3-Dihydroxybenzoyl)adenylate + Diphosphate  (cytosol)

107. Enterochelin synthase
   3 (2,3-Dihydroxybenzoyl)adenylate + 3 L-seryl-AMP => 6 AMP + Enterochelin + 6 H+  (cytosol)

108. 1-hydroxy-2-methyl-2-(E)-butenyl 4-diphosphate reductase (ipdp), EC 1.17.1.2
   H+ + 1-hydroxy-2-methyl-2-(E)-butenyl 4-diphosphate + NADH => H2O + Isopentenyl diphosphate + NAD+  (cytosol)
   Genes: WP_048870233.1

109. Lipoyl(octanoyl) transferase
   H+ + Octanoyl-ACP (n-C8:0ACP) => Acyl carrier protein + Octanoate (protein bound)  (cytosol)
   Genes: WP_048869248.1

110. 3-methyl-2-oxobutanoate hydroxymethyltransferase, EC 2.1.2.11
   3-Methyl-2-oxobutanoate + H2O + 5,10-Methylenetetrahydrofolate => 2-Dehydropantoate + 5,6,7,8-Tetrahydrofolate  (cytosol)
   Genes: WP_048866778.1

111. 2-dehydropantoate 2-reductase, EC 1.1.1.169
   2-Dehydropantoate + H+ + NADPH => NADP+ + (R)-Pantoate  (cytosol)
   Genes: WP_048868309.1 or WP_048870514.1 or WP_048870908.1

112. NAD diphosphatase, EC 3.6.1.9
   H2O + NAD+ => AMP + 2 H+ + NMN  (cytosol)
   Genes: WP_048866410.1 or WP_048869378.1

113. Nicotinamide-nucleotide adenylyltransferase, EC 2.7.7.18
   ATP + H+ + NMN => NAD+ + Diphosphate  (cytosol)

114. NAD kinase, EC 2.7.1.23
   ATP + NAD+ => ADP + H+ + NADP+  (cytosol)
   Genes: WP_048869033.1 or WP_048870582.1

115. NAD nucleosidase, EC 3.5.1.-
   H2O + NAD+ => ADPribose + H+ + Nicotinamide  (cytosol)

116. Nicotinamidase, EC 3.5.1.19
   H2O + Nicotinamide => Nicotinate + Ammonium  (cytosol)
   Genes: WP_048870061.1 or WP_048870213.1

117. Nicotinic acid mononucleotide pyrophosphorylase, EC 6.3.4.21
   ATP + H2O + Nicotinate + 5-Phospho-alpha-D-ribose 1-diphosphate => ADP + Nicotinate D-ribonucleotide + Phosphate + Diphosphate  (cytosol)
   Genes: WP_048868704.1

118. Phosphopantothenoylcysteine decarboxylase, EC 4.1.1.36
   N-((R)-4-Phosphopantothenoyl)-L-cysteine + H+ => CO2 + Pantetheine 4'-phosphate  (cytosol)
   Genes: WP_048867575.1

119. Pantetheine-phosphate adenylyltransferase, EC 2.7.7.3
   ATP + H+ + Pantetheine 4'-phosphate => Dephospho-CoA + Diphosphate  (cytosol)
   Genes: WP_048870962.1

120. Dephospho-CoA kinase, EC 2.7.1.24
   ATP + Dephospho-CoA => ADP + CoA + H+  (cytosol)
   Genes: WP_048871362.1

121. Ribosylnicotinamide kinase, EC 2.7.1.22
   ATP + N Ribosylnicotinamide C11H15N2O5 => ADP + H+ + NMN  (cytosol)
   Genes: WP_048867288.1

122. (L-seryl)adenylate synthase
   ATP + H+ + L-Serine <=> Diphosphate + L-seryl-AMP  (cytosol)
   Genes: WP_063772970.1

123. Coproporphyrinogen oxidase (O2 required), EC 1.3.3.3
   Coproporphyrinogen III + 2 H+ + O2 => 2 CO2 + 2 H2O + Protoporphyrinogen IX  (cytosol)
   Genes: WP_048868001.1 or WP_048870136.1 or WP_083554446.1

124. Protoporphyrinogen oxidase (aerobic), EC 1.3.3.4
   1.5 O2 + Protoporphyrinogen IX => 3 H2O + Protoporphyrin  (cytosol)
   Genes: WP_048869394.1 or WP_048870978.1

125. Oxygen Independent coproporphyrinogen-III oxidase, EC 1.3.99.22
   2 S-Adenosyl-L-methionine + Coproporphyrinogen III => 2 CO2 + 2 5'-Deoxyadenosine + 2 L-Methionine + Protoporphyrinogen IX  (cytosol)
   Genes: WP_048868270.1

126. Glutamate-1-semialdehyde aminotransferase, EC 5.4.3.8
   L-Glutamate 1-semialdehyde <=> 5-Amino-4-oxopentanoate  (cytosol)
   Genes: WP_048868492.1

127. Porphobilinogen synthase, EC 4.2.1.24
   2 5-Amino-4-oxopentanoate => H+ + 2 H2O + Porphobilinogen  (cytosol)
   Genes: WP_048870989.1 or WP_048871529.1

128. Hydroxymethylbilane synthase, EC 4.3.1.8
   H2O + 4 Porphobilinogen => Hydroxymethylbilane + 4 Ammonium  (cytosol)
   Genes: WP_048871821.1

129. Uroporphyrinogen-III synthase, EC 4.2.1.75
   Hydroxymethylbilane => H2O + Uroporphyrinogen III  (cytosol)
   Genes: WP_048867527.1 or WP_048871361.1

130. Uroporphyrinogen methyltransferase, EC 2.1.1.107
   2 S-Adenosyl-L-methionine + Uroporphyrinogen III => 2 S-Adenosyl-L-homocysteine + Dihydrosirohydrochlorin + H+  (cytosol)
   Genes: WP_048867305.1 or WP_048867527.1 or WP_048867612.1

131. Sirohydrochlorin dehydrogenase (NAD), EC 1.3.1.76
   Dihydrosirohydrochlorin + NAD+ => H+ + NADH + Sirohydrochlorin  (cytosol)
   Genes: WP_048867305.1

132. SHCHD3
   Dihydrosirohydrochlorin + NAD+ => H+ + NADH + Sirohydrochlorin 2  (cytosol)
   Genes: WP_048867305.1

133. Uroporphyrinogen decarboxylase (uroporphyrinogen III), EC 4.1.1.37
   4 H+ + Uroporphyrinogen III => 4 CO2 + Coproporphyrinogen III  (cytosol)
   Genes: WP_048866860.1

134. Glutamyl-tRNA reductase, EC 1.2.1.70
   L-Glutamyl-tRNA(Glu) + H+ + NADPH => L-Glutamate 1-semialdehyde + NADP+ + TRNA (Glu)  (cytosol)
   Genes: WP_048871303.1

135. Glutamyl-tRNA synthetase, EC 6.1.1.24
   ATP + L-Glutamate + TRNA (Glu) => AMP + L-Glutamyl-tRNA(Glu) + Diphosphate  (cytosol)
   Genes: WP_048869500.1